Heme O biosynthesis in Collimonas fungivorans Ter331

Class: Porphyrin-containing compound metabolism. Proteins placed by automatic annotation (unreviewed entries).

Sub-pathway: heme O from protoheme
Step 1 of 1: heme o synthase (EC 2.5.1.141). Genes: cyoE (CFU_0564, G0AHX2)
  heme b + (2E,6E)-farnesyl diphosphate + H2O = Fe(II)-heme o + diphosphate [RHEA:28070]
